Protein lipoylation via endogenous pathway in Winogradskyella sediminis

Class: Protein modification. Proteins placed by automatic annotation (unreviewed entries).

Sub-pathway: protein N(6)-(lipoyl)lysine from octanoyl-[acyl-carrier-protein]
Step 1 of 2: lipoyl(octanoyl) transferase (EC 2.3.1.181). Genes: lipB (SAMN04489797_2155, A0A1H1U7J1)
  octanoyl-[ACP] + L-lysyl-[protein] = N(6)-octanoyl-L-lysyl-[protein] + holo-[ACP] + H(+) [RHEA:17665]
Step 2 of 2: lipoyl synthase (EC 2.8.1.8). Genes: lipA (SAMN04489797_0876, A0A1H1PH83)
  [[Fe-S] cluster scaffold protein carrying a second [4Fe-4S](2+) cluster] + N(6)-octanoyl-L-lysyl-[protein] + 2 oxidized [2Fe-2S]-[ferredoxin] + 2 S-adenosyl-L-methionine + 4 H(+) = [[Fe-S] cluster scaffold protein] + N(6)-[(R)-dihydrolipoyl]-L-lysyl-[protein] + 4 Fe(3+) + 2 hydrogen sulfide + 2 5'-deoxyadenosine + 2 L-methionine + 2 reduced [2Fe-2S]-[ferredoxin] [RHEA:16585]
